Organism: Arabidopsis thaliana
Source: MapMan bin assignment (MapMan store resource 532)

Genes assigned to this bin (1):
- AT1G55915 (zinc ion binding protein)

MapMan bin: DNA damage response > DNA-protein crosslink (DPC) repair > protein component peptidase (WSS1a)
Identifier: 14.10.2
Parent bin: DNA damage response > DNA-protein crosslink (DPC) repair
